Glycerophospholipid metabolism in Staphylococcus argenteus

Class: Membrane lipid metabolism. Proteins placed by automatic annotation (unreviewed entries).

Member: glycerol-3-phosphate dehydrogenase [NAD(P)(+)] (EC 1.1.1.94); glycerol-3-phosphate dehydrogenase (NAD(+)) (EC 1.1.1.8). Genes: gpsA (BN1326_70034, A0A7U7JUP1)
  sn-glycerol 3-phosphate + NAD(+) = dihydroxyacetone phosphate + NADH + H(+) [RHEA:11092]
  sn-glycerol 3-phosphate + NADP(+) = dihydroxyacetone phosphate + NADPH + H(+) [RHEA:11096]
Member: heptaprenylglyceryl phosphate synthase (EC 2.5.1.n9). Genes: pcrB (BN1326_100048, A0A7U7JQE5)
  sn-glycerol 1-phosphate + all-trans-heptaprenyl diphosphate = 3-heptaprenyl-sn-glycero-1-phosphate + diphosphate [RHEA:33495]
